Protoheme biosynthesis in Acaromyces ingoldii

Class: Porphyrin-containing compound metabolism. Proteins placed by automatic annotation (unreviewed entries).

Other members. Genes: FA10DRAFT_263712 (A0A316YUR7)
